Polyketide sugar unit biosynthesis - Streptococcus viridans
KEGG pathway svf00523
Organism: Streptococcus viridans (Prokaryotes > Bacteria > Bacilli > Streptococcus)
Projected from a reference pathway through KEGG orthologs, so not all of it need apply to this organism.
Class: Metabolism > Metabolism of terpenoids and polyketides

[dTDP-L-Rha biosynthesis, Glc-1P => dTDP-L-Rha (module M00793, complete in this genome)]
1. D-Glucose 1-phosphate => dTDP-glucose. dTTP + D-Glucose 1-phosphate <=> Diphosphate + dTDP-glucose (R02328, EC 2.7.7.24). Catalysed by glucose-1-phosphate thymidylyltransferase: rmlA (NCTC3166_00885).
2. dTDP-glucose => dTDP-4-oxo-6-deoxy-D-glucose. dTDP-glucose <=> dTDP-4-oxo-6-deoxy-D-glucose + H2O (R06513, EC 4.2.1.46). Catalysed by dTDP-glucose 4,6-dehydratase: rmlB (NCTC3166_00887).
3. dTDP-4-oxo-6-deoxy-D-glucose <=> dTDP-4-dehydro-beta-L-rhamnose (R06514, EC 5.1.3.13). Catalysed by dTDP-4-dehydrorhamnose 3,5-epimerase: cps19fO (NCTC3166_00886).
4. dTDP-4-dehydro-beta-L-rhamnose => dTDP-L-rhamnose. dTDP-L-rhamnose + NADP+ <=> dTDP-4-dehydro-beta-L-rhamnose + NADPH + H+ (R02777, EC 1.1.1.133). Catalysed by dTDP-4-dehydrorhamnose reductase: rmlD (NCTC3166_01257).

[Modules complete in this genome]
* dTDP-L-Rha biosynthesis, Glc-1P => dTDP-L-Rha (M00793)
